Protoheme biosynthesis in Tolypocladium ophioglossoides CBS 100239

Class: Porphyrin-containing compound metabolism. Proteins placed by automatic annotation (unreviewed entries).

Sub-pathway: protoheme from protoporphyrin-IX
Step 1 of 1: protoporphyrin ferrochelatase (EC 4.98.1.1). Genes: TOPH_06876 (A0A0L0N313)
  heme b + 2 H(+) = protoporphyrin IX + Fe(2+) [RHEA:22584]
